MapMan bin: Cell division > meiotic recombination > meiotic double strand break processing > MRE11-RAD50-NBS1 (MRN) complex
Species: Beta vulgaris subsp. vulgaris
Database: MapMan bin assignment (MapMan store resource 534)
Identifier: 13.3.3.1
Parent bin: Cell division > meiotic recombination > meiotic double strand break processing
Child terms with annotated genes: Cell division > meiotic recombination > meiotic double strand break processing > MRE11-RAD50-NBS1 (MRN) complex > component MRE11 (1); Cell division > meiotic recombination > meiotic double strand break processing > MRE11-RAD50-NBS1 (MRN) complex > component RAD50 (1); Cell division > meiotic recombination > meiotic double strand break processing > MRE11-RAD50-NBS1 (MRN) complex > component NBS1 (1)

Cell division > meiotic recombination > meiotic double strand break processing > MRE11-RAD50-NBS1 (MRN) complex > component MRE11 (1):
bv4_093170_wquw

Cell division > meiotic recombination > meiotic double strand break processing > MRE11-RAD50-NBS1 (MRN) complex > component RAD50 (1):
bv3_065520_ecre

Cell division > meiotic recombination > meiotic double strand break processing > MRE11-RAD50-NBS1 (MRN) complex > component NBS1 (1):
bv6_143500_xcmy
